Organism: Ostreococcus lucimarinus
Source: MapMan bin assignment (Mercator4 X4, Ensembl Plants 39)

KNOX transcription factor (1):
OSTLU_5313

BEL transcription factor (1):
OSTLU_27999

WOX transcription factor (1):
OSTLU_27102

PHD transcription factor (1):
OSTLU_89717

PINTOX transcription factor (1):
OSTLU_15538

MapMan bin: RNA biosynthesis > transcriptional activation > HB (Homeobox) superfamily
Identifier: 15.7.3
Parent bin: RNA biosynthesis > transcriptional activation
Child terms with annotated genes: RNA biosynthesis > transcriptional activation > HB (Homeobox) superfamily > KNOX transcription factor (1); RNA biosynthesis > transcriptional activation > HB (Homeobox) superfamily > BEL transcription factor (1); RNA biosynthesis > transcriptional activation > HB (Homeobox) superfamily > WOX transcription factor (1); RNA biosynthesis > transcriptional activation > HB (Homeobox) superfamily > PHD transcription factor (1); RNA biosynthesis > transcriptional activation > HB (Homeobox) superfamily > PINTOX transcription factor (1)
